One subsystem of YL32 (AGStecher/OMM12-Resource), a genome-scale metabolic model of Enterocloster clostridioformis: 5 reactions and 3 genes.

- 2 S-Adenosyl-L-methionine + UroporphyrinogenIII <=> H+ + 2 S-Adenosyl-homocysteine + Precorrin 2 in the cytosol. S-Adenosyl-L-methionine:uroporphyrin-III C-methyltransferase (EC 2.1.1.107), encoded by QQR00661_1. KEGG R03194; MetaNetX MNXR105137.
- S-Adenosyl-L-methionine + UroporphyrinogenIII <=> H+ + S-Adenosyl-homocysteine + Precorrin 1 in the cytosol. S-adenosyl-L-methionine:uroporphyrinogen-III C-methyltransferase (EC 2.1.1.107), encoded by QQR00661_1. KEGG R07237; MetaNetX MNXR110922.
- S-Adenosyl-L-methionine + Precorrin 1 <=> S-Adenosyl-homocysteine + Precorrin 2 in the cytosol. S-adenosyl-L-methionine:precorrin-1 C-methyltransferase (EC 2.1.1.107), encoded by QQR00661_1. KEGG R07238; MetaNetX MNXR110923.
- S-Adenosyl-L-methionine + Cobalt-precorrin 5B <=> S-Adenosyl-homocysteine + Cobalt-precorrin 6 in the cytosol. S-adenosyl-L-methionine:cobalt-precorrin-5B (C1)-methyltransferase (EC 2.1.1.195), encoded by QQR01018_1. KEGG R07773; MetaNetX MNXR96835.
- 2 H2O + 2 ATP + 2 L-Glutamine + Cobyrinate => 2 Phosphate + 2 H+ + 2 ADP + 2 L-Glutamate + Cob(II)yrinate diamide in the cytosol. cobyrinate:L-glutamine amido-ligase (ADP-forming) (EC 6.3.5.11), encoded by QQR01014_1.

Subsystem: cob(II)yrinate a,c-diamide biosynthesis I (early cobalt insertion)